Organism: Beta vulgaris subsp. vulgaris
Source: MapMan bin assignment (MapMan store resource 534)

Genes assigned to this bin (2):
- bv3_056300_uzos
- bv3_056330_aduh

MapMan bin: Lipid metabolism > phytosterol metabolism > phytosterol C4-demethylation complex > sterone ketoreductase component SKR
Identifier: 5.5.2.4
Parent bin: Lipid metabolism > phytosterol metabolism > phytosterol C4-demethylation complex
